Pathway: Methane metabolism - Aureibaculum algae
KEGG pathway fbe00680
Organism: Aureibaculum algae (Prokaryotes > Bacteria > Bacteroidota > Aureibaculum)
Genes are placed on KEGG's reference pathway by orthology. The organism may not use every step.
Class: Metabolism > Energy metabolism

Methane is metabolized principally by methanotrophs and methanogens in the global carbon cycle. Methanotrophs consume methane as the only source of carbon, while methanogens produce methane as a metabolic byproduct. Methylotrophs, which are microorganisms that can obtain energy for growth by oxidizing one-carbon compounds, such as methanol and methane, are situated between methanotrophs and methanogens. Methanogens can obtain energy for growth by converting a limited number of substrates to methane under anaerobic conditions. Three types of methanogenic pathways are known: CO2 to methane, methanol to methane, and acetate to methane. Methanogens use 2-mercaptoethanesulfonate (CoM; coenzyme M) as the terminal methyl carrier in methanogenesis and have four enzymes for CoM biosynthesis. Coenzyme B-Coenzyme M heterodisulfide reductase (Hdr), requiring for the final reaction steps of methanogenic pathway, is divided into two types: cytoplasmic HdrABC in most methanogens and membrane-bound HdrED in Methanosarcina species. In methanotrophs and methyltrophs methane is oxidized to form formaldehyde, which is at the diverging point for further oxidation to CO2 for energy source and assimilation for biosynthesis. There are three pathways that convert formaldehyde to C2 or C3 compounds: serine pathway, ribulose monophosphate pathway, and xylulose monophosphate pathway. The first two pathways are found in prokaryotes and the third is found in yeast. As a special case of methylotrophs, various amines can be used as carbon sources in trimethylamine metabolism.

Serine biosynthesis, glycerate-3P => serine (module M00020, partly present)
1) 3-Phospho-D-glycerate => 3-Phosphonooxypyruvate. 3-Phospho-D-glycerate + NAD+ <=> 3-Phosphonooxypyruvate + NADH + H+ (R01513, EC 1.1.1.95). Catalysed by D-3-phosphoglycerate dehydrogenase / 2-oxoglutarate reductase: FF125_04305, FF125_12515.
2) 3-Phosphonooxypyruvate => O-Phospho-L-serine. O-Phospho-L-serine + 2-Oxoglutarate <=> 3-Phosphonooxypyruvate + L-Glutamate (R04173, EC 2.6.1.52). Catalysed by phosphoserine aminotransferase: serC (FF125_12510).
3) O-Phospho-L-serine => L-Serine. Reaction R00582. No gene is listed for this step.

Formaldehyde assimilation, xylulose monophosphate pathway (module M00344, partly present)
1) Formaldehyde => Glycerone. Reaction R01440. No gene is listed for this step.
2) Glycerone => Glycerone phosphate. Reaction R01011. No gene is listed for this step.
3) Glycerone phosphate <=> D-Fructose 1,6-bisphosphate. D-Fructose 1,6-bisphosphate <=> Glycerone phosphate + D-Glyceraldehyde 3-phosphate (R01068, EC 4.1.2.13). Catalysed by fructose-bisphosphate aldolase, class II: fbaA (FF125_20445).
4) D-Fructose 1,6-bisphosphate => D-Fructose 6-phosphate. D-Fructose 1,6-bisphosphate + H2O <=> D-Fructose 6-phosphate + Orthophosphate (R00762, EC 3.1.3.11). Catalysed by fructose-1,6-bisphosphatase I: FF125_01790.

Further reactions
* Glycine => L-Serine. 5,10-Methylenetetrahydrofolate + Glycine + H2O <=> Tetrahydrofolate + L-Serine (R00945, EC 2.1.2.1). Catalysed by glycine hydroxymethyltransferase: FF125_11985.
* 2-Phospho-D-glycerate <=> Phosphoenolpyruvate. 2-Phospho-D-glycerate <=> Phosphoenolpyruvate + H2O (R00658, EC 4.2.1.11). Catalysed by enolase 1/2/3: FF125_16945.
* Phosphoenolpyruvate => Oxaloacetate. Orthophosphate + Oxaloacetate <=> H2O + Phosphoenolpyruvate + CO2 (R00345, EC 4.1.1.31). Catalysed by phosphoenolpyruvate carboxylase: FF125_00955, FF125_16815.
* Oxaloacetate => (S)-Malate. (S)-Malate + NAD+ <=> Oxaloacetate + NADH + H+ (R00342, EC 1.1.1.37). Catalysed by malate dehydrogenase: FF125_20225.
* Acetate <=> Acetyl phosphate. ATP + Acetate <=> ADP + Acetyl phosphate (R00315, EC 2.7.2.1). Catalysed by acetate kinase: FF125_12255.
* Acetyl phosphate <=> Acetyl-CoA. Acetyl-CoA + Orthophosphate <=> CoA + Acetyl phosphate (R00230, EC 2.3.1.8). Catalysed by phosphate acetyltransferase: FF125_12250.
* Acetate <=> Acetyl-CoA. ATP + Acetate + CoA <=> AMP + Diphosphate + Acetyl-CoA (R00235, EC 6.2.1.1). Catalysed by acetyl-CoA synthetase: acs (FF125_16755).
* (2R)-3-Sulfolactate => 3-Sulfopyruvate. (2R)-3-Sulfolactate + NAD+ <=> 3-Sulfopyruvate + NADH + H+ (R07136, EC 1.1.1.37). Catalysed by malate dehydrogenase: FF125_20225.
* D-Fructose 6-phosphate => D-Fructose 1,6-bisphosphate. ATP + D-Fructose 6-phosphate <=> ADP + D-Fructose 1,6-bisphosphate (R00756, EC 2.7.1.11). Catalysed by 6-phosphofructokinase 1: pfkA (FF125_05235); ATP-dependent phosphofructokinase / diphosphate-dependent phosphofructokinase: FF125_19585.
* L-Serine => 5,10-Methylenetetrahydromethanopterin. L-Serine + 5,6,7,8-Tetrahydromethanopterin <=> 5,10-Methylenetetrahydromethanopterin + Glycine + H2O (R09099, EC 2.1.2.1). Catalysed by glycine hydroxymethyltransferase: FF125_11985.
* 2-Phospho-D-glycerate <=> 3-Phospho-D-glycerate (R01518, EC 5.4.2.12). Catalysed by 2,3-bisphosphoglycerate-independent phosphoglycerate mutase: FF125_01155.
* Formate => CO2. Formate + NAD+ <=> H+ + CO2 + NADH (R00519, EC 1.17.1.9). Catalysed by formate dehydrogenase major subunit: FF125_12395.
* Methylamine => N-Methyl-L-glutamate. Methylamine + L-Glutamate <=> Ammonia + N-Methyl-L-glutamate (R01586, EC 2.1.1.21). Catalysed by methylamine---glutamate N-methyltransferase subunit C: FF125_11330.

Compounds on the reference map, across all species
CO2; Pyruvate; Acetyl-CoA; Acetate; Oxaloacetate; Glycine; Glyoxylate; Formate; L-Serine; Formaldehyde; Phosphoenolpyruvate; L-Tyrosine; D-Fructose 6-phosphate; Tetrahydrofolate; Glycerone phosphate; D-Glyceraldehyde 3-phosphate; Methanol; 5,10-Methylenetetrahydrofolate; (S)-Malate; Hydroxypyruvate; Glycerone; 3-Phospho-D-glycerate; D-Ribulose 5-phosphate; Methylamine; Acetyl phosphate; D-Xylulose 5-phosphate; CO; D-Glycerate; 2-Oxoadipate; D-Fructose 1,6-bisphosphate; Tyramine; Dimethylamine; Trimethylamine; Sulfoacetaldehyde; 2-Phospho-D-glycerate; Methanofuran; Coenzyme F420; Formylmethanofuran; O-Phospho-L-serine; S-Formylglutathione; N-Methyl-L-glutamate; Reduced coenzyme F420; Trimethylamine N-oxide; 5,6,7,8-Tetrahydromethanopterin; 5-Formyl-5,6,7,8-tetrahydromethanopterin; Methane; 3-Phosphonooxypyruvate; Coenzyme M; 2-(Methylthio)ethanesulfonate; 5,10-Methenyltetrahydromethanopterin; L-Malyl-CoA; 5,10-Methylenetetrahydromethanopterin; 5-Methyl-5,6,7,8-tetrahydromethanopterin; Coenzyme B; 5-Amino-6-(1-D-ribitylamino)uracil; Coenzyme M 7-mercaptoheptanoylthreonine-phosphate heterodisulfide; 3-Sulfopyruvate; D-arabino-Hex-3-ulose 6-phosphate; (2R)-O-Phospho-3-sulfolactate; (2R)-3-Sulfolactate; S-(Hydroxymethyl)glutathione; (R)-(Homo)2-citrate; 2-Oxopimelate; 2-Oxosuberate; 7-Oxoheptanoic acid; 7-Mercaptoheptanoic acid; 7-Mercaptoheptanoylthreonine; (-)-threo-Iso(homo)2-citrate; (R)-(Homo)3-citrate; (-)-threo-Iso(homo)3-citrate; 5-Methyl-H4SPT; Tetrahydrosarcinapterin; Coenzyme F420-3; Coenzyme F420-1; Coenzyme F420-0; 7,8-Didemethyl-8-hydroxy-5-deazariboflavin; (2S)-Lactyl-2-diphospho-5'-guanosine; (2S)-2-Phospholactate; cis-(Homo)2-aconitate; cis-(Homo)3-aconitate; gamma-Glutamyltyramine; (5-Formylfuran-3-yl)methyl phosphate; [5-(Aminomethyl)furan-3-yl]methyl phosphate; [5-(Aminomethyl)furan-3-yl]methyl diphosphate; (4-{4-[2-(gamma-L-Glutamylamino)ethyl]phenoxymethyl}furan-2-yl)methanamine; 5-Amino-5-(4-hydroxybenzyl)-6-(D-ribitylimino)-5,6-dihydrouracil; Dehydro coenzyme F420-0; Enolpyruvoyl-2-diphospho-5'-guanosine

Related pathways
* Glycolysis / Gluconeogenesis; Pentose phosphate pathway; Glycine, serine and threonine metabolism; Lysine biosynthesis; Glyoxylate and dicarboxylate metabolism; Riboflavin metabolism; Folate biosynthesis; Nitrogen metabolism; Sulfur metabolism
